UMP biosynthesis via salvage pathway in Cronobacter turicensis z3032

Class: Pyrimidine metabolism. Proteins placed by automatic annotation (unreviewed entries).

Sub-pathway: UMP from uridine
Step 1 of 1: uridine/cytidine kinase (EC 2.7.1.48). Genes: udk (Ctu_27630, C9XVY8)
  uridine + ATP = UMP + ADP + H(+) [RHEA:16825]
  cytidine + ATP = CMP + ADP + H(+) [RHEA:24674]

Sub-pathway: uracil from uridine (phosphorylase route)
Step 1 of 1: uridine phosphorylase (EC 2.4.2.3); pyrimidine-nucleoside phosphorylase (EC 2.4.2.2). Genes: udp (Ctu_02620, C9XT97)
  uridine + phosphate = alpha-D-ribose 1-phosphate + uracil [RHEA:24388]

Sub-pathway: UMP from uracil
Step 1 of 1: uracil phosphoribosyltransferase (EC 2.4.2.9). Genes: upp (Ctu_30810, C9XXL9)
  UMP + diphosphate = 5-phospho-alpha-D-ribose 1-diphosphate + uracil [RHEA:13017]
